Organism: Beta vulgaris
Source: PlantRegMap (part 6 of 6)
Method: promoter scan with the factor's binding motif, no further support

Genes with the motif in their promoter, continued:
Bv1_002390_tpzf, Bv8_195090_ncfi, Bv3_062260_kmdf, Bv7_156780_jipr, Bv2_046400_ffkq, Bv1_003490_qqms, Bv8_180980_ezxd, Bv1_013881z184, Bv5_113450_qnxw, Bv_035251z5055, Bv6_145681z2107, Bv3_051460_jamo, Bv9_225940_rhee, Bv7_160370_qrnk, Bv8_193020_mqet, Bv2_034610_isod, Bv2_026351z333, Bv8_193640_gopu, Bv1_020691z260, Bv_016160_sfod, Bv2_032890_hpua, Bv7_174150_pckw, Bv9_213530_hqgr, Bv8_187500_zong, Bv2_036370_puwu,
Bv3_051940_cfcm, Bv6_134680_hudk, Bv6_152930_rens, Bv7_171270_mgfh, Bv3_049810_zzmi, Bv_002610_cqij, Bv4_095880_ctsq, Bv5_108261z1413, Bv_005951z187, Bv3_056500_yhac, Bv4_083180_rwax, Bv8_201681z2995, Bv3_067240_pzis, Bv7_179211z2657, Bv5_110240_psis, Bv5_104310_ixam, Bv4_094580_utxf, Bv1_012490_rxmf, Bv2_046110_zzhu, Bv6_127610_dzyj, Bv4_086300_rodz, Bv3_068160_zufc, Bv_000690_usnw, Bv8_195400_mhad, Bv1_020520_nfkd,
Bv4_095941z1255, Bv8_188770_fhez, Bv7_157750_uhyz, Bv6_139370_pthy, Bv6_144341z2056, Bv4_096030_jjfa, Bv_015191z508, Bv9_205020_phfn, Bv5_103350_fzqy, Bv3_060860_tjfu, Bv1_022420_gwjx, Bv5_102170_nscu, Bv5_122580_riwu, Bv6_131791z1807, Bv5_112961z1600, Bv2_036210_gkhw, Bv3_051030_dakf, Bv2_046211z620, Bv5_110970_tjfe, Bv9_204991z3041, Bv6_149511z2181, Bv5_100460_xyto, Bv6_133590_zfrs, Bv8_200440_zdud, Bv5_119860_yrix,
Bv2_036120_ipjc, Bv5_110091z1465, Bv_016810_rufr, Bv6_142020_taea, Bv4_080820_rhjm, Bv1_020830_zjfn, Bv5_111361z1524, Bv4_072610_gdqq, Bv2_035860_wrdm, Bv_004301z140, Bv3_051690_efgg, Bv1_015710_pnwg, Bv9_213770_ntpk, Bv4_087420_ducm, Bv6_130200_qwix, Bv3_053781z690, Bv2_047020_kqdt, Bv5_110550_nddo, Bv_009570_ecew, Bv_011480_ohdg, Bv5_113180_cphf, Bv7_178360_wgnf, Bv6_142710_cmog, Bv_001320_mryz, Bv4_072990_kwxq,
Bv3_053340_yinn, Bv3_068251z855, Bv7_166310_uusq, Bv3_063100_srwc, Bv9_210591z3243, Bv3_055890_dxrz, Bv3_048300_dzzg, Bv5_121930_sium, Bv6_131530_fued, Bv6_140970_nxmq, Bv2_032650_wwti, Bv8_201690_zahi, Bv1_013571z169, Bv8_200701z2964, Bv5_119120_hewa, Bv4_093370_uynd, Bv7_167780_puip, Bv_011810_jmqe, Bv9_224160_zfsf, Bv8_194060_eeyd, Bv9_212250_yotn, Bv8_181020_apin, Bv1_006420_oxmt, Bv9_211380_kesw, Bv6_134320_xjns,
Bv_000700_esmt, Bv1_016890_iiqe, Bv6_135390_gwrr, Bv4_089650_kfef, Bv2_034060_fdks, Bv4_076280_fenx, Bv5_119000_ajai, Bv_012840_kuuo, Bv_006440_yrzx, Bv4_083900_ukck, Bv4_080530_qecy, Bv2_034340_zane, Bv7_178580_waxn, Bv3_062440_ktth, Bv6_147200_zsjw, Bv6_131120_tkyo, Bv2_038550_aqyg, Bv5_102710_ukoj, Bv4_079210_gpsk, Bv2_040790_mrto, Bv4_095630_xfhf, Bv8_197060_nehz, Bv6_135360_hpyz, Bv8_201310_kwte, Bv_008230_hsqu,
Bv8_180970_ioka, Bv_009630_xgdu, Bv2_047680_gdsx, Bv_015280_xzpp, Bv6_139431z1871, Bv7_170160_ucpy, Bv1_022350_ruue, Bv5_105320_rqeo, Bv7_178090_dicz, Bv8_197600_wfpy, Bv5_113210_iwck, Bv4_092930_gxeq, Bv5_123530_kmsw, Bv8_188441z2839, Bv3_063710_fequ, Bv9_209330_wtoq, Bv6_151110_ngpk, Bv3_055200_aokm, Bv8_183180_yxku, Bv3_063580_cwxc, Bv7_174500_kqig, Bv1_011420_xtug, Bv_016711z650, Bv4_073980_anes, Bv4_085190_omnk,
Bv_020651z1397, Bv1_000540_ffrq, Bv7_175090_shrq, Bv1_010160_ydsd, Bv8_190950_fsqw, Bv1_005810_wmrj, Bv9_210590_iapx, Bv5_124870_ydpo, Bv4_078530_skuh, Bv_018120_swcg, Bv9_205720_mkog, Bv6_135290_ernd, Bv2_040530_tyiu, Bv2_037090_kkwp, Bv2_034070_dedg, Bv2_039820_mngo, Bv6_138680_diou, Bv1_019880_widh, Bv8_184360_ryex, Bv5_104340_junt, Bv8_181470_emae, Bv_009210_rtie, Bv1_015790_ndxy, Bv2_041731z579, Bv3_070530_otgr,
Bv2_044251z594, Bv1_012581z119, Bv4_097020_uzjc, Bv2_033110_igzd, Bv_000530_rsxf, Bv5_105650_hujt, Bv7_169560_fstc, Bv7_162160_wscq, Bv1_017020_mroz, Bv5_113910_kgcx, Bv1_011660_ooff, Bv7_177000_xkyq, Bv9_215251z3306, Bv1_017320_tdks, Bv6_138160_oani, Bv_028961z3126, Bv1_001320_dpig, Bv9_208590_puum, Bv9_205300_owdw, Bv8_181090_yxcq, Bv3_070210_hcwg, Bv2_046350_woho, Bv6_141470_hedx, Bv3_051390_sdqx, Bv1_017520_rzoc,
Bv4_094140_wscm, Bv_004830_yycz, Bv4_094730_pwkh, Bv1_014000_ssep, Bv3_056630_pkeo, Bv3_057050_qgaj, Bv7_162700_jaou, Bv2_036980_rgri, Bv6_146140_sqpm, Bv7_171770_njoz, Bv2_029570_ksxo, Bv6_139651z1877, Bv5_117990_pzdk, Bv7_164150_rkin, Bv8_197310_ydqs, Bv7_177200_rpmo, Bv5_112520_xcpd, Bv4_097420_ugqa, Bv6_147240_jnfj, Bv6_151010_ihqd, Bv7_178730_hrwd, Bv4_078100_ecwh, Bv_019311z1124, Bv6_147620_pjsq, Bv_011950_rigg,
Bv2_043200_faek, Bv9_207550_swfh, Bv7_156580_upkh, Bv8_181600_wckd, Bv5_110011z1462, Bv4_090710_jgof, Bv5_119100_ajxo, Bv5_118120_wefy, Bv2_044031z592, Bv4_073820_foar, Bv5_109240_xtqh, Bv9_224180_fmcp, Bv1_001260_iquc, Bv3_067590_npqs, Bv4_079870_soec, Bv7_159640_jirk, Bv6_136520_rmyi, Bv3_059970_oecd, Bv3_057780_xsus, Bv5_110130_fafj, Bv4_093860_etgh, Bv5_116100_sjxf, Bv5_102360_eoic, Bv5_120300_dgcq, Bv8_181570_drqn,
Bv2_036720_qqpj, Bv3_067880_htun, Bv3_061320_gftj, Bv7_158020_ikrc, Bv6_143161z2000, Bv_013951z444, Bv9_215050_qocg, Bv8_196260_ukur, Bv6_129690_uwxt, Bv3_062190_ufco, Bv6_137530_mjac, Bv4_077530_rzzk, Bv3_051580_nsrj, Bv7_156640_qnay, Bv6_139690_ahhg, Bv3_056720_thms, Bv4_092250_uawm, Bv4_089840_ssta, Bv9_220270_unme, Bv4_073301z943, Bv7_167200_yxrt, Bv1_014880_uxiz, Bv1_006170_fdyj, Bv9_202410_rmgh, Bv5_113990_ahet,
Bv3_051781z683, Bv3_065550_whqs, Bv7_161080_wxsr, Bv7_159040_xqku, Bv9_202220_ncoq, Bv9_209290_ninc, Bv6_147720_ptrg, Bv2_046760_tquf, Bv2_039760_piee, Bv8_184250_skrq, Bv9_208780_odwf, Bv1_017130_znzt, Bv4_071160_zaau, Bv4_085340_gjhr, Bv7_168730_hdpa, Bv1_021710_dhqz, Bv4_093180_nknt, Bv1_004050_rawf, Bv6_156280_mafx, Bv6_140830_gkns, Bv1_014420_zjec, Bv2_035350_gdzn, Bv_036420_mxgx, Bv6_149240_ffiw, Bv_021711z1584,
Bv1_015490_wamm, Bv8_185781z2734, Bv3_060041z770, Bv3_055790_frem, Bv_010640_zrmq, Bv5_116680_hnxq, Bv4_090690_shkw, Bv6_131610_jjxd, Bv_023681z1990, Bv3_059560_gjfy, Bv4_088170_dgfd, Bv2_037280_mpnd, Bv5_103660_nxgt, Bv7_169990_yuok, Bv3_052710_rrag, Bv7_177490_isuy, Bv5_121120_roao, Bv8_186000_dpty, Bv5_098760_twzi, Bv4_079740_muyi, Bv2_046590_mgoo, Bv6_151550_nzqf, Bv8_193590_rnqi, Bv6_130510_qazn, Bv7_160081z2292,
Bv9_214950_nwuc, Bv3_055300_jwoy, Bv6_142941z1989, Bv9_221010_dmxe, Bv4_094890_psos, Bv8_200680_gmst, Bv7_164011z2395, Bv4_081160_mtth, Bv9_215540_tmfz, Bv_011921z367, Bv9_206650_rmjd, Bv4_095891z1251, Bv6_148130_mrmk, Bv7_180491z2690, Bv7_166840_fiew, Bv7_175150_yuax, Bv7_156650_wyxm, Bv6_129600_iugy, Bv7_161170_rmhx, Bv5_098930_sojm, Bv2_024050_zrcq, Bv_002460_hkyd, Bv_002900_dwsk, Bv4_083430_wfoh, Bv5_111830_kcms,
Bv9_211800_kcxj, Bv_028701z3042, Bv3_064750_iehr, Bv7_177391z2633, Bv_040581z7479, Bv8_181330_qhoc, Bv3_069800_swip, Bv5_111630_mdef, Bv5_107960_gjac, Bv_015910_tsmk, Bv1_023280_kngz, Bv2_025690_cqua, Bv3_062850_sscp, Bv5_120630_zrwq, Bv_008550_pnan, Bv2_029580_kixe, Bv4_083250_opzf, Bv6_155120_xytx, Bv5_100720_fhcg, Bv8_186311z2740, Bv1_010050_cmpi, Bv3_059010_nods, Bv2_033680_jqxk, Bv8_184510_jeja, Bv7_169260_ezym,
Bv1_023170_uzhz, Bv3_052980_yewh, Bv6_146260_nosy, Bv9_208661z3172, Bv9_214870_neae, Bv5_105600_hjgh, Bv3_053770_kkpk, Bv5_101460_wkzn, Bv4_092120_urtr, Bv1_000800_agef, Bv9_212540_wrur, Bv6_131940_ajfs, Bv6_143370_zjmi, Bv5_113800_ofqd, Bv3_048630_gpch, Bv8_181590_euaz, Bv2_035190_sxfe, Bv9_225960_ngcj, Bv8_198430_gxoc, Bv5_113101z1602, Bv1_005750_mhwo, Bv1_004780_ften, Bv1_002720_geqg, Bv4_072280_rasg, Bv7_169910_kqmk,
Bv1_015970_khmk, Bv_008500_sprc, Bv7_161820_asem, Bv5_124720_syoe, Bv2_032640_zkqr, Bv9_215700_srft, Bv3_060500_hicu, Bv3_057790_gimr, Bv3_069500_xxgs, Bv8_183540_oghw, Bv6_154890_jepx, Bv4_082771z992, Bv5_113570_zeho, Bv5_107500_acxo, Bv9_218420_jhhe, Bv5_102350_mimc, Bv1_007650_refr, Bv6_137180_ctay, Bv4_095390_scnq, Bv9_221730_eeuw, Bv1_014161z196, Bv6_137410_jqmj, Bv9_225340_zwpt, Bv3_048870_jxsz, Bv8_192870_sxer,
Bv_013791z434, Bv5_116640_wfig, Bv5_111680_xork, Bv7_177760_timw, Bv5_123910_xrzm, Bv8_195550_zfgu, Bv4_077100_kaci, Bv3_051220_rycu, Bv3_049020_tmwd, Bv8_194730_eekr, Bv2_046351z629, Bv1_002610_psps, Bv6_156071z2237, Bv_005210_rrwz, Bv8_199340_zxjy, Bv4_083890_jjmx, Bv_015950_kygm, Bv_003270_tkam, Bv5_119850_gifa, Bv4_084130_gpmo, Bv7_164821z2443, Bv6_138100_tdyc, Bv5_108011z1410, Bv5_108040_rzos, Bv6_148180_fwum,
Bv4_090400_idsy, Bv4_071610_izdf, Bv5_103980_ohuq, Bv8_186720_sdhx, Bv3_057870_otdi, Bv9_216400_imac, Bv2_046571z637, Bv5_116120_ztdk, Bv2_025821z331, Bv3_049300_daey, Bv9_224351z3340, Bv1_014341z208, Bv5_118320_zcmy, Bv8_185440_anjo, Bv3_065170_yrgo, Bv4_081070_rehw, Bv_040480_hrwh, Bv_012411z378, Bv4_093861z1188, Bv1_014850_ptsn, Bv6_134000_cdca, Bv7_167290_qjdn, Bv7_180080_eahy, Bv5_104920_uacf, Bv5_112280_oqpd,
Bv_040300_fmhd, Bv5_112830_xnkw, Bv7_170501z2591, Bv3_055020_ussm, Bv3_061470_duuy, Bv5_103570_rjqt, Bv1_002260_hmcs, Bv_016870_ntrs, Bv1_003410_npad, Bv9_222110_roje, Bv_009831z304, Bv4_072520_xrwq, Bv1_022650_hzrx, Bv4_083330_oekd, Bv6_151720_gwex, Bv2_036380_eaxo, Bv5_107370_rsxd, Bv7_177860_gzfm, Bv7_174480_rzff, Bv4_083031z995, Bv1_009410_xxqn, Bv5_115420_hzas, Bv8_186650_iaui, Bv3_066070_suio, Bv7_175270_mhgi,
Bv_013300_ndyt, Bv8_183120_camk, Bv1_003020_ckxq, Bv9_224770_afwz, Bv8_186150_ykej, Bv3_051280_uzti, Bv2_046220_hsfe, Bv3_055610_pwaq, Bv3_055770_nfaf, Bv2_025580_frpi, Bv5_116960_qpdp, Bv3_069610_eapk, Bv6_144581z2068, Bv1_001570_qucw, Bv9_209250_ynix, Bv5_122540_cjpj, Bv5_101800_htur, Bv4_076600_dixz, Bv_001831z51, Bv2_035120_znqm, Bv7_169500_emrj, Bv6_147800_dzua, Bv7_167870_iqgj, Bv5_114640_nste, Bv5_116450_owjc,
Bv7_169170_zoac, Bv4_085161z1050, Bv5_115450_dryo, Bv5_119290_xtme, Bv6_154990_rdqn, Bv1_023250_tmsm, Bv8_194200_tpei, Bv9_205850_sofh, Bv2_034510_ifim, Bv1_007960_usdj, Bv2_034200_yuhq, Bv4_084080_rwwj, Bv2_046970_eomw, Bv8_184830_ufws, Bv5_118450_ptny, Bv_000450_rdjw, Bv7_160630_wyjw, Bv_028721z3049, Bv7_161570_pifn, Bv7_168440_mmgr, Bv3_062870_cwiw, Bv6_145091z2084, Bv3_052140_kzes, Bv4_072240_jqha, Bv7_173910_jprc,
Bv4_076590_spug, Bv8_192580_zyne, Bv5_107150_edfn, Bv5_099720_kaxi, Bv2_027920_gfoe, Bv4_070910_qwod, Bv7_177381z2630, Bv7_158980_yopt, Bv7_169540_xrwo, Bv6_131640_dakt, Bv_024030_mewd, Bv7_179890_zapo, Bv_017271z739, Bv8_193890_egrq, Bv_003020_kzox, Bv4_088251z1126, Bv1_006960_zwgs, Bv5_097830_asmx, Bv2_047650_jrpi, Bv6_128300_epwq, Bv7_180130_aywc, Bv9_221380_fxzg, Bv2_034970_kyhj, Bv6_145520_kyfx, Bv9_207020_anwi,
Bv9_223840_krez, Bv3_061580_fxmt, Bv5_124530_omku, Bv1_001340_qdto, Bv_008351z259, Bv_028031z2883, Bv_009140_fcst, Bv6_142880_sftg, Bv3_055341z700, Bv1_012990_hiap, Bv5_101640_thfj, Bv3_069950_uqgr, Bv6_153210_zuym, Bv2_028380_rsom, Bv6_154290_drgk, Bv4_091900_oqna, Bv_040721z7542, Bv_011311z343, Bv5_097950_pegm, Bv5_115240_gmne, Bv8_194720_ktpf, Bv2_023940_pwrn, Bv5_099300_njec, Bv6_145950_oido, Bv4_095620_zjad,
Bv3_060310_cykg, Bv4_077850_msdh, Bv7_165900_qdtq, Bv3_050450_rjyg, Bv5_107791z1401, Bv_020951z1441, Bv5_105510_nqjm, Bv_021301z1508, Bv8_183800_eqkn, Bv4_078960_dgho, Bv2_030740_aoqi, Bv1_000280_pzof, Bv7_168661z2577, Bv8_189300_qxkz, Bv1_022020_cjng, Bv2_045730_szwa, Bv6_141230_nfzd, Bv8_186851z2749, Bv1_021991z298, Bv_001980_cqef, Bv5_105160_rjdd, Bv_027741z2848, Bv4_097410_rwod, Bv6_136810_rqns, Bv3_057580_apog,
Bv4_086190_uwnr, Bv_000490_zycn, Bv9_220620_iazt, Bv1_021630_kjnk, Bv7_169470_wxpk, Bv1_005090_azdy, Bv3_065110_mafz, Bv8_186360_okkj, Bv_016441z604, Bv2_032741z367, Bv7_168410_kxwi, Bv2_044430_pdkf, Bv6_132120_uwxc, Bv5_112580_jsaz, Bv3_069830_chfo, Bv9_210820_epfe, Bv2_025510_ezno, Bv9_202680_nqhq, Bv3_070330_maiw, Bv3_051180_ookz, Bv_002540_fayj, Bv5_111031z1506, Bv4_075970_fyhy, Bv1_013710_uqrf, Bv6_133560_aski,
Bv6_136640_neut, Bv1_008440_zwxs, Bv4_092550_djhy, Bv_008360_pjkw, Bv3_053400_jttk, Bv3_058620_mscf, Bv4_083470_nphg, Bv9_207820_hxjx, Bv6_149020_tdds, Bv4_093031z1172, Bv2_040000_gqzi, Bv2_041380_ttho, Bv9_218540_guhd, Bv7_157890_zsir, Bv2_031190_cugc, Bv3_069700_audu, Bv8_201710_zryc, Bv1_013390_hqfj, Bv1_009740_kqps, Bv1_007210_xqgo, Bv6_131030_zutu, Bv_001270_ijji, Bv1_009990_fchz, Bv8_195340_ndws, Bv5_110250_wgni,
Bv4_077040_zyrf, Bv6_144660_jrhk, Bv4_074060_zais, Bv9_216120_cwgp, Bv_000990_atgn, Bv7_173160_ajon, Bv5_098860_eofs, Bv8_184980_fwqq, Bv1_013240_jryh, Bv1_001540_xzdn, Bv5_125301z1741, Bv9_203340_spea, Bv1_013420_kpfj, Bv2_031060_ysxm, Bv6_148930_jymk, Bv1_003960_dren, Bv2_031600_cpdm, Bv6_139860_mqpz, Bv1_007030_ymaw, Bv7_169630_gsed, Bv7_172470_unsc, Bv5_117440_zkey, Bv7_158520_gjdd, Bv2_042080_jedk, Bv9_205210_rktd,
Bv2_031740_mpzw, Bv5_105260_cqpq, Bv3_057070_fpmf, Bv4_089300_wujk, Bv8_196490_zdye, Bv5_124120_dfss, Bv9_223040_jzqa, Bv_029770_zafr, Bv_000160_nkct, Bv7_180651z2697, Bv3_051170_zqfa, Bv8_181630_dttj, Bv_000870_tyut, Bv1_018210_djqs, Bv8_189750_honk, Bv9_203010_ugqy, Bv6_150380_hjur, Bv_017691z832, Bv4_085720_dapf, Bv3_059640_qduu, Bv4_085620_txxk, Bv5_109500_srsf, Bv5_112670_kztr, Bv8_192210_tktu, Bv_002620_tqpy,
Bv6_152060_mtae, Bv9_211940_yufn, Bv7_179760_tmaj, Bv3_061671z791, Bv6_154170_rnpy, Bv1_001250_azqs, Bv1_014120_rurp, Bv6_136900_phwz, Bv9_209520_ymfx, Bv9_216250_iynm, Bv8_192330_uxda, Bv1_006460_ongy, Bv7_162810_dqkp, Bv_008610_rmtz, Bv_016611z622, Bv4_074830_kzem, Bv2_043310_ppkn, Bv9_207790_zxsx, Bv5_106801z1378, Bv7_164670_enyn, Bv6_141430_uwts, Bv9_208361z3157, Bv3_070041z909, Bv9_204960_kqjt, Bv2_034740_sxun,
Bv8_193290_shhq, Bv2_038881z494, Bv_015190_zjcg, Bv2_033640_dted, Bv4_081750_yeuy, Bv6_146470_ehxw, Bv1_019380_gfqd, Bv5_114480_jwho, Bv4_077120_grco, Bv2_036700_zszj, Bv5_108591z1420, Bv5_123250_aypj, Bv8_199290_gmra, Bv6_152520_msnf, Bv_005871z179, Bv9_218530_cphe, Bv4_081330_jesw, Bv5_109791z1454, Bv3_066800_cxeg, Bv7_178900_yxoo, Bv7_162930_taia, Bv1_005760_jnru, Bv1_010240_yedn, Bv4_094150_zahq, Bv7_180740_skhs,
Bv7_177330_jhay, Bv5_113680_nqqz, Bv3_049510_xdnw, Bv3_048740_xepe, Bv4_081580_ttqy, Bv4_077460_cqri, Bv5_098720_wafq, Bv4_081310_dfgg, Bv9_217740_uajm, Bv_004310_eiqd, Bv4_081930_otaf, Bv_001620_iamr, Bv5_113660_ifwf, Bv4_097471z1303, Bv3_068340_knxt, Bv2_047690_afok, Bv9_204690_fqye, Bv7_156530_eqip, Bv2_032580_hyiw, Bv7_176930_rkzw, Bv2_038100_cyko, Bv5_121700_jktt, Bv5_101200_yisx, Bv2_044760_hzge, Bv3_053600_xxna,
Bv9_207161z3093, Bv3_069660_swyz, Bv_008540_puhq, Bv5_104730_xsdz, Bv9_203270_edsz, Bv5_112800_zmyf, Bv7_172180_srfz, Bv5_098480_qyyh, Bv5_113610_cktf, Bv1_007860_hzsz, Bv4_075190_nmxc, Bv_014050_gxgw, Bv2_039620_dhto, Bv6_135680_edzg, Bv4_087510_pjsf, Bv8_199190_fyks, Bv5_108381z1417, Bv8_201070_sxhr, Bv_015570_hyga, Bv2_044370_dixj, Bv1_003741z9, Bv9_202530_pifg, Bv9_206140_tayh, Bv3_064510_cuhj, Bv4_091880_qpdc,
Bv3_050500_cqas, Bv4_070920_sgef, Bv2_029380_yrne, Bv5_110930_kxhx, Bv9_206640_awjk, Bv1_018950_skch, Bv5_126100_ryfn, Bv5_101530_jzsk, Bv3_063910_hadr, Bv6_150391z2185, Bv9_221600_fznw, Bv5_111070_xuwq, Bv5_116650_musy, Bv2_034900_fcek, Bv6_145661z2105, Bv3_060380_koim, Bv3_059260_jpdh, Bv2_039731z533, Bv9_210850_jrhz, Bv2_047320_fqhz, Bv4_079620_wxjf, Bv_019551z1209, Bv5_098730_pwzw, Bv5_108010_yjdg, Bv_011120_csfu,
Bv8_192820_kcsn, Bv5_106810_nwym, Bv1_014620_pnwp, Bv_009450_upnr, Bv7_167850_fngh, Bv2_027140_oozk, Bv6_138330_cxtt, Bv_000290_atrm, Bv7_165921z2491, Bv9_217330_ydhj, Bv6_152170_szfq, Bv8_197850_tdfd, Bv9_221810_wprd, Bv2_026990_kaff, Bv6_145100_pqgq, Bv_009110_ftjm, Bv7_175710_whii, Bv5_100150_fdeu, Bv6_132330_odki, Bv7_173070_cfud, Bv8_183040_oqud, Bv3_052460_ahhw, Bv6_146880_sfqe, Bv8_183400_cwam, Bv7_159310_gkry,
Bv_010060_qgnz, Bv1_018690_xeqg, Bv7_158300_uitn, Bv3_069220_kryd, Bv4_078580_cezp, Bv7_172370_kdnc, Bv2_047201z659, Bv1_013871z183, Bv2_025060_dmph, Bv9_211480_fzxu, Bv2_043470_mpia, Bv9_208050_zwcg, Bv5_116370_tnqr, Bv9_210920_jfqt, Bv6_141391z1926, Bv6_129200_yfoh, Bv6_143230_kszc, Bv1_009971z48, Bv9_203040_rzof, Bv8_187870_rmex, Bv8_202090_scii, Bv4_083100_wgru, Bv9_217860_dfdu, Bv2_023500_uksi, Bv7_179411z2659,
Bv1_006000_fsif, Bv3_070800_jzaa, Bv3_048750_mzmn, Bv4_080080_eydc, Bv1_011320_dejg, Bv9_220470_amkw, Bv9_210440_cmje, Bv4_089560_dooz, Bv5_114811z1627, Bv_040681z7532, Bv7_173320_ntcj, Bv4_083410_dkdg, Bv6_136440_yjif, Bv2_039240_gcgs, Bv_014471z472, Bv1_009710_ogsf, Bv1_009980_fpdy, Bv8_201971z3007, Bv7_163150_tchj, Bv6_134220_tckj, Bv6_155810_chof, Bv7_158900_snkm, Bv6_142920_mkrq, Bv3_050070_qrzy, Bv_005540_ehxz,
Bv7_156840_zgkr, Bv3_049850_yqap, Bv7_177500_nztn, Bv_032451z4088, Bv2_030210_fyzr, Bv1_000720_rktt, Bv9_207600_hktf, Bv9_216760_nmkn, Bv5_103220_ecia, Bv9_206580_agtp, Bv3_068260_rshh, Bv8_181740_jjeu, Bv7_179931z2671, Bv_002720_xncn, Bv4_085000_ftde, Bv5_111350_gqhy, Bv9_208930_krcq, Bv9_222970_majm, Bv3_068301z858, Bv8_187320_jypn, Bv6_131330_zexc, Bv4_096140_udka, Bv5_114160_hsdp, Bv7_168831z2579, Bv_012401z377,
Bv_001360_xcys, Bv2_041630_fcnp, Bv2_024590_wdyc, Bv6_137161z1834, Bv4_075710_apcq, Bv9_213640_jdfd, Bv3_065730_tkwc, Bv4_090880_aeoh, Bv8_196240_smnc, Bv7_164201z2405, Bv8_183710_ukrh, Bv1_018860_rogk, Bv9_215380_dupr, Bv7_177600_wgxg, Bv8_183700_zsqt, Bv1_009460_xrko, Bv2_025080_gkdg, Bv6_128150_iand, Bv2_030020_zwop, Bv9_220330_apay, Bv7_161500_wxtj, Bv3_066090_chcx, Bv_013130_zudu, Bv7_179090_riyd, Bv9_217991z3318,
Bv8_187430_xdhh, Bv1_004150_qicq, Bv9_209870_mggp, Bv_013811z436, Bv8_194540_xtuw, Bv4_073450_qmna, Bv4_071700_hksh, Bv3_055490_mxet, Bv1_014340_zene, Bv8_187360_ytit, Bv7_179500_kggs, Bv7_179650_xmrk, Bv8_193110_hnuk, Bv4_087590_gzac, Bv2_038950_esyp, Bv6_139851z1886, Bv6_144300_miye, Bv_007180_ntky, Bv_004630_emyw, Bv5_103280_dcjp, Bv6_144830_iwgs, Bv1_014770_yfdk, Bv9_207700_kcqy, Bv4_074770_phci, Bv7_179150_aspd,
Bv8_189680_kita, Bv5_118430_oihw, Bv3_062060_kkyc, Bv5_114570_rjfq, Bv4_085010_tepo, Bv5_115250_wxah, Bv_013580_dteq, Bv9_210521z3241, Bv6_139640_fkmf, Bv5_124380_uxsy, Bv1_002150_cika, Bv3_064680_oenm, Bv6_154770_kcxz, Bv5_103750_ysiz, Bv9_204840_fcoc, Bv1_021940_qrno, Bv3_063880_uqja, Bv9_203030_zwhf, Bv7_169480_uxot, Bv9_207720_jnnq, Bv2_024840_qwjx, Bv4_087391z1114, Bv_016460_yyir, Bv7_175260_zwzc, Bv5_107400_drxc,
Bv4_074670_pwzg, Bv3_070550_owzt, Bv8_187461z2777, Bv7_159300_dtth, Bv_002940_ijhe, Bv7_163460_jmqz, Bv_003850_chzu, Bv1_009510_hfps, Bv6_153040_dzcs, Bv_011140_cxqc, Bv4_081170_ionk, Bv5_121250_mzji, Bv2_046670_fhwx, Bv_001240_dmkx, Bv8_182530_pycf, Bv_004611z152, Bv7_174120_redi, Bv3_059200_pzry, Bv6_128820_ufoz, Bv3_051310_fkux, Bv6_130140_jdqp, Bv5_110400_curo, Bv8_188901z2854, Bv8_188600_ctnt, Bv7_163031z2356,
Bv2_026700_krxz, Bv7_180730_hwdi, Bv1_018610_opya, Bv4_090230_wafp, Bv8_198910_iike, Bv8_201570_nkzk, Bv7_176350_wifd, Bv4_082920_fige, Bv5_124270_dzpq, Bv9_213070_tqaa, Bv_016441z608, Bv8_194690_hcdq, Bv6_152920_xnqc, Bv7_180540_gszh, Bv5_099950_wryd, Bv4_096620_mhnx, Bv5_111710_hswd, Bv5_101930_kqka, Bv_009260_iyce, Bv4_072220_zfoe, Bv3_051320_dudg, Bv9_217030_wyxz, Bv5_110231z1478, Bv_002570_dmif, Bv1_004410_iamy,
Bv8_182680_iuha, Bv_027631z2825, Bv6_129720_rcjq, Bv3_048100_ikgg, Bv2_023670_uwex, Bv5_126091z1755, Bv6_140390_txex, Bv2_032050_jons, Bv4_079911z962, Bv7_160190_hifg, Bv1_015150_ihwg, Bv_017851z860, Bv5_106840_jsnp, Bv5_100760_woqm, Bv5_100820_xcqf, Bv7_170770_oant, Bv6_128750_xswk, Bv3_054120_uekn, Bv4_085550_yqkq, Bv1_010420_fjux, Bv4_072640_xckh, Bv5_097810_jkfh, Bv8_183450_ycpw, Bv2_037300_tkqp, Bv6_155950_ksro,
Bv5_126750_qdaj, Bv1_003570_quwj, Bv9_213940_wcye, Bv5_108260_qnfz, Bv_036801z5676, Bv6_141920_ttsr, Bv7_168620_nqnk, Bv9_211210_ooqk, Bv5_127030_kgxq, Bv6_149500_pnnr, Bv3_050980_ewna, Bv2_041000_dwtw, Bv6_127980_zhxi, Bv5_114270_ptfe, Bv3_068200_fdhu, Bv5_110310_ihzd, Bv9_220720_ahxi, Bv3_067001z825, Bv2_039730_pzze, Bv4_085980_ujsz, Bv6_150040_hdfh, Bv6_148920_fdmh, Bv6_137600_fszp, Bv7_180491z2688, Bv3_053880_mpkc,
Bv3_064940_yqmy, Bv_015691z542, Bv8_187660_zyci, Bv4_083420_ncro, Bv9_208270_rwww, Bv2_024630_cjeg, Bv8_188430_iqnu, Bv5_119680_zqnu, Bv5_125830_ship, Bv7_168810_genp, Bv9_221910_gpjx, Bv7_165080_eeif, Bv6_138000_szwx, Bv_010760_hejy, Bv6_141990_jfsa, Bv7_173980_pzan, Bv7_175730_unnk, Bv8_192740_xrrc, Bv3_065610_ujad, Bv5_120060_ktkc, Bv1_017090_axnd, Bv7_174580_eztj, Bv7_179050_nrmz, Bv_003840_pdsw, Bv5_100340_sojo,
Bv_018130_jojp, Bv5_125600_nhir, Bv6_149820_mjst, Bv4_094530_qane, Bv5_125590_rsnu, Bv6_148760_nfup, Bv6_153580_xitp, Bv2_034680_zdpu, Bv4_083880_yuny, Bv8_186170_wzzs, Bv1_014680_ysey, Bv2_043020_eqiq, Bv6_149960_rkdn, Bv7_178520_psnx, Bv6_137891z1842, Bv1_014010_efox, Bv8_193520_xmno, Bv6_145081z2083, Bv3_056650_pnaf, Bv5_125760_hfgs, Bv3_061990_gkkz, Bv2_046161z615, Bv4_093930_oxff, Bv7_159750_dsrt, Bv9_222670_gytt,
Bv3_056641z717, Bv6_150470_hpta, Bv1_009620_irrt, Bv9_224550_dust, Bv_010670_psas, Bv_008990_sxxw, Bv4_084320_rqfi, Bv3_062590_rysw, Bv_004360_sgtg, Bv4_079970_odui, Bv5_098440_eddf, Bv1_022180_idkw, Bv1_011500_cydk, Bv1_008250_qqgu, Bv9_211190_kimi, Bv6_129470_ckex, Bv9_224660_qodi, Bv5_126071z1753, Bv9_220820_qnpz, Bv_003310_ipmt, Bv2_047201z660, Bv9_220160_sgim, Bv9_222180_staw, Bv_009130_ikhh, Bv_014540_zyfh,
Bv5_116790_jont, Bv5_098790_xazq, Bv6_133210_uykq, Bv7_179000_xsrk, Bv4_078900_jonn, Bv6_135050_tqkk, Bv7_175980_jhhz, Bv6_135660_ocpz, Bv_006960_afpn, Bv_009490_hueo, Bv7_179790_jpht, Bv7_157690_hgjw, Bv3_054580_wfcz, Bv3_069540_erom, Bv5_124930_yzdj, Bv6_141050_tjei, Bv8_199451z2948, Bv_008100_rggz, Bv4_080740_zgoy, Bv9_209660_niof, Bv5_109650_pfzr, Bv3_068921z867, Bv5_112100_idik, Bv_007650_rpwg, Bv8_198610_rfoi,
Bv_002640_hfsz, Bv4_091910_pfae, Bv6_149120_chcf, Bv3_053490_ipgs, Bv6_147610_hxmy, Bv1_001640_shuh, Bv6_136280_xwqa, Bv_002090_jryj, Bv7_166150_sitx, Bv1_016490_ogom, Bv3_049600_pgro, Bv7_179920_fifo, Bv9_219150_zisa, Bv_034471z4801, Bv3_066950_itpc, Bv5_097940_rkrz, Bv7_167190_znxq, Bv4_083850_peoe, Bv7_166290_surq, Bv9_207380_jxxy, Bv6_140560_cgzw, Bv6_141020_moqj, Bv1_010861z64, Bv8_183410_mkra, Bv8_186260_zefw,
Bv5_119070_mtnz, Bv6_143540_ckmr, Bv_014121z455, Bv8_189250_dxcj, Bv8_191370_hhak, Bv3_069980_rwgm, Bv_007560_riio, Bv3_063750_qqqz, Bv6_154480_uanp, Bv6_129530_oeja, Bv4_082261z985, Bv2_047721z673, Bv5_108510_yagc, Bv9_224970_iujf, Bv2_047120_gpmr, Bv5_112671z1580, Bv2_031840_zzro, Bv5_106970_xzta, Bv_002180_kjfx, Bv1_022220_ycon, Bv3_066021z814, Bv9_203840_mafo, Bv2_023800_iojf, Bv9_213850_gtia, Bv8_196750_hqcg,
Bv2_044350_iumd, Bv1_014150_sduu, Bv5_123560_oerh, Bv2_046570_sjfj, Bv9_205920_axss, Bv6_152670_fiww, Bv3_055970_amez, Bv8_182380_cpjk, Bv7_161450_dxky, Bv6_144450_rxki, Bv9_215120_mmwp, Bv5_108820_jyut, Bv_009831z306, Bv7_160360_rqht, Bv1_013831z181, Bv6_133670_scrq, Bv6_144780_xrir, Bv4_075200_dqya, Bv_036201z5428, Bv_006580_hejh, Bv_011660_mrfn, Bv3_056530_zcdc, Bv5_127130_qtcp, Bv2_032490_jrkm, Bv1_007670_mzhe,
Bv6_136840_kdwc, Bv7_166510_djdd, Bv_008140_zsip, Bv5_109780_sutp, Bv1_012210_jywg, Bv2_030410_grcc, Bv5_106910_zuuh, Bv8_184220_kdni, Bv8_182490_pkon, Bv4_086411z1080, Bv8_190110_rmza, Bv_005940_ezms, Bv_014160_qgwm, Bv3_049920_yjza, Bv3_054620_zdsw, Bv6_138980_ctxx, Bv9_220750_iqfp, Bv_005810_knjd, Bv3_060950_utta, Bv8_188820_pifa, Bv3_068140_deag, Bv3_067140_ezij, Bv8_199180_orei, Bv5_103560_wyka, Bv_010921z342,
Bv5_117060_pcwk, Bv5_111141z1514, Bv1_015830_wuyn, Bv3_059811z764, Bv6_133920_sqku, Bv8_198080_adqq, Bv7_173420_tcjm, Bv6_141410_tpnm, Bv1_004550_iyof, Bv2_035180_exdm, Bv7_170310_yihe, Bv7_162330_mjoz, Bv6_146331z2132, Bv9_212010_mhum, Bv8_198560_hgot, Bv_001350_mnrg, Bv6_148810_gqfm, Bv2_045650_djfy, Bv7_170610_mkwz, Bv2_047721z675, Bv2_039701z531, Bv4_092720_ufok, Bv2_044890_mzrg, Bv6_135760_diwe, Bv9_212830_spcy,
Bv7_162670_zqsz, Bv8_192490_aptk, Bv5_122100_ygdi, Bv2_045710_hsew, Bv4_072150_ucdn, Bv9_216220_amwc, Bv_000210_gphc, Bv4_093100_ecgu, Bv7_174970_qoci, Bv2_037791z455, Bv8_187900_xsch, Bv4_096000_kwzy, Bv4_093700_wran, Bv8_196630_yaek, Bv4_073600_tgue, Bv6_132600_isrd, Bv1_009040_tepj, Bv6_141450_hhwj, Bv5_124860_zpft, Bv5_108761z1425, Bv1_017550_eitc, Bv3_068460_krzm, Bv5_126330_ixjt, Bv2_038630_zdog, Bv8_200490_yunz,
Bv6_142491z1974, Bv_003040_pjmh, Bv5_123230_poxt, Bv9_212401z3276, Bv5_108930_rtsq, Bv1_007730_wpom, Bv6_130190_jecm, Bv4_072680_wdri, Bv4_082750_fzfx, Bv4_079570_xazj, Bv5_113310_qciz, Bv9_221270_ojdd, Bv2_038470_xyyt, Bv5_103430_ypqf, Bv3_054890_agnz, Bv1_010960_zfms, Bv1_015960_iztr, Bv6_127670_ryze, Bv8_193961z2932, Bv7_164820_gyqi, Bv1_013540_kety, Bv4_075680_xake, Bv1_004110_eiyp, Bv2_028081z337, Bv7_165981z2495,
Bv7_179430_kowf, Bv6_155020_ahmo, Bv7_174280_iwyi, Bv_003470_taqq, Bv3_070430_cmkn, Bv2_038850_ueid, Bv6_144740_ggin, Bv5_115070_soyj, Bv5_122700_wkud, Bv5_113060_wspo, Bv1_005440_xqwr, Bv7_167260_gepe, Bv9_209071z3182, Bv7_162351z2340, Bv6_133720_orxo, Bv7_178980_sehn, Bv8_189010_mgok, Bv2_023680_fnft, Bv7_166580_udec, Bv1_022870_gpco, Bv3_049120_wxxy, Bv9_203441z3019, Bv9_222550_mmjh, Bv7_172980_iiao, Bv6_154790_sjsu,
Bv8_194700_npfw, Bv4_082280_jwgm, Bv3_068330_opaq, Bv3_062050_jtxr, Bv4_071450_xogk, Bv3_062210_hmux, Bv5_116140_oroo, Bv8_190190_jand, Bv_000350_emwk, Bv2_039600_zcjt, Bv6_144960_eptf, Bv7_179080_meon, Bv9_209000_fazn, Bv3_063780_ysek, Bv3_058390_kpaa, Bv1_011610_eyff, Bv5_112370_axtr, Bv9_219190_sqtg, Bv7_172140_dekw, Bv4_093601z1178, Bv_019061z1084, Bv7_168250_shzw, Bv8_190030_tehe, Bv7_171740_dofm, Bv2_034990_twny,
Bv1_006680_yzqk, Bv6_129830_cgqe, Bv7_179220_afmk, Bv9_202800_rrtj, Bv2_037080_ecai, Bv6_144570_jpwq, Bv8_198030_nykx, Bv1_018270_qrat, Bv4_097390_hpci, Bv5_109600_npwy, Bv2_033920_ymqp, Bv2_029940_aogx, Bv9_206771z3075, Bv6_138090_jcer, Bv5_110210_dmgh, Bv_011610_tatm, Bv2_038570_mezt, Bv6_144891z2076, Bv4_070960_ziqp, Bv7_163560_hepp, Bv2_039650_rteq, Bv6_142530_kkft, Bv3_067860_qctp, Bv3_061730_usyf, Bv4_075460_fuxt,
Bv3_056060_yknm, Bv8_196770_rdpz, Bv4_081870_uxmo, Bv6_155680_awsp, Bv8_187890_yikp, Bv9_216800_otpg, Bv6_131110_ptmy, Bv1_016720_fhxe, Bv5_113340_jfso, Bv3_067330_geyj, Bv2_041420_uzpa, Bv6_151650_xqiq

Regulon: Bv8_201220_hxfs targets
